# Fatty acid biosynthesis - Thauera aminoaromatica
KEGG pathway tmz00061
Organism: Thauera aminoaromatica (Prokaryotes > Bacteria > Betaproteobacteria > Thauera)
Derived from the reference map by orthology, which does not show that the pathway is active here.
Class: Metabolism > Lipid metabolism

[Fatty acid biosynthesis, elongation (module M00083, complete in this genome)]
(1) Acetyl-[acyl-carrier protein] + Malonyl-[acyl-carrier protein] => Acetoacetyl-[acp]. Acetyl-[acyl-carrier protein] + Malonyl-[acyl-carrier protein] <=> Acetoacetyl-[acp] + CO2 + Acyl-carrier protein (R04355, EC 2.3.1.179). Catalysed by 3-oxoacyl-[acyl-carrier-protein] synthase II: Tmz1t_2324.
(2) Acetoacetyl-[acp] <=> (3R)-3-Hydroxybutanoyl-[acyl-carrier protein]. (3R)-3-Hydroxybutanoyl-[acyl-carrier protein] + NADP+ <=> Acetoacetyl-[acp] + NADPH + H+ (R04533, EC 1.1.1.100). Catalysed by 3-oxoacyl-[acyl-carrier protein] reductase: Tmz1t_2326, Tmz1t_2944.
(3) (3R)-3-Hydroxybutanoyl-[acyl-carrier protein] <=> But-2-enoyl-[acyl-carrier protein]. (3R)-3-Hydroxybutanoyl-[acyl-carrier protein] <=> But-2-enoyl-[acyl-carrier protein] + H2O (R04428, EC 4.2.1.59). Catalysed by 3-hydroxyacyl-[acyl-carrier-protein] dehydratase: Tmz1t_2167.
(4) But-2-enoyl-[acyl-carrier protein] <=> Butyryl-[acp]. Butyryl-[acp] + NAD+ <=> But-2-enoyl-[acyl-carrier protein] + NADH + H+ (R04429, EC 1.3.1.9). Catalysed by enoyl-[acyl-carrier protein] reductase I: Tmz1t_1674, Tmz1t_2643. Alternatively: Butyryl-[acp] + NADP+ <=> But-2-enoyl-[acyl-carrier protein] + NADPH + H+ (R04430, EC 1.3.1.10). Catalysed by enoyl-[acyl-carrier protein] reductase I: Tmz1t_1674, Tmz1t_2643.
(5) Butyryl-[acp] + Malonyl-[acyl-carrier protein] => 3-Oxohexanoyl-[acp]. Butyryl-[acp] + Malonyl-[acyl-carrier protein] <=> 3-Oxohexanoyl-[acp] + CO2 + Acyl-carrier protein (R04952, EC 2.3.1.179). Catalysed by 3-oxoacyl-[acyl-carrier-protein] synthase II: Tmz1t_2324.
(6) 3-Oxohexanoyl-[acp] <=> (3R)-3-Hydroxyhexanoyl-[acyl-carrier protein]. (3R)-3-Hydroxyhexanoyl-[acyl-carrier protein] + NADP+ <=> 3-Oxohexanoyl-[acp] + NADPH + H+ (R04953, EC 1.1.1.100). Catalysed by 3-oxoacyl-[acyl-carrier protein] reductase: Tmz1t_2326, Tmz1t_2944.
(7) (3R)-3-Hydroxyhexanoyl-[acyl-carrier protein] <=> trans-Hex-2-enoyl-[acp]. (3R)-3-Hydroxyhexanoyl-[acyl-carrier protein] <=> trans-Hex-2-enoyl-[acp] + H2O (R04954, EC 4.2.1.59). Catalysed by 3-hydroxyacyl-[acyl-carrier-protein] dehydratase: Tmz1t_2167.
(8) trans-Hex-2-enoyl-[acp] <=> Hexanoyl-[acp]. Hexanoyl-[acp] + NAD+ <=> trans-Hex-2-enoyl-[acp] + NADH + H+ (R04955, EC 1.3.1.9). Catalysed by enoyl-[acyl-carrier protein] reductase I: Tmz1t_1674, Tmz1t_2643. Alternatively: Hexanoyl-[acp] + NADP+ <=> trans-Hex-2-enoyl-[acp] + NADPH + H+ (R04956, EC 1.3.1.10). Catalysed by enoyl-[acyl-carrier protein] reductase I: Tmz1t_1674, Tmz1t_2643.
(9) Hexanoyl-[acp] + Malonyl-[acyl-carrier protein] => 3-Oxooctanoyl-[acp]. Hexanoyl-[acp] + Malonyl-[acyl-carrier protein] <=> 3-Oxooctanoyl-[acp] + CO2 + Acyl-carrier protein (R04957, EC 2.3.1.179). Catalysed by 3-oxoacyl-[acyl-carrier-protein] synthase II: Tmz1t_2324.
(10) 3-Oxooctanoyl-[acp] <=> (3R)-3-Hydroxyoctanoyl-[acyl-carrier protein]. (3R)-3-Hydroxyoctanoyl-[acyl-carrier protein] + NADP+ <=> 3-Oxooctanoyl-[acp] + NADPH + H+ (R04536, EC 1.1.1.100). Catalysed by 3-oxoacyl-[acyl-carrier protein] reductase: Tmz1t_2326, Tmz1t_2944.
(11) (3R)-3-Hydroxyoctanoyl-[acyl-carrier protein] <=> trans-Oct-2-enoyl-[acp]. (3R)-3-Hydroxyoctanoyl-[acyl-carrier protein] <=> trans-Oct-2-enoyl-[acp] + H2O (R04537, EC 4.2.1.59). Catalysed by 3-hydroxyacyl-[acyl-carrier-protein] dehydratase: Tmz1t_2167.
(12) trans-Oct-2-enoyl-[acp] <=> Octanoyl-[acp]. Octanoyl-[acp] + NAD+ <=> trans-Oct-2-enoyl-[acp] + NADH + H+ (R04958, EC 1.3.1.9). Catalysed by enoyl-[acyl-carrier protein] reductase I: Tmz1t_1674, Tmz1t_2643. Alternatively: Octanoyl-[acp] + NADP+ <=> trans-Oct-2-enoyl-[acp] + NADPH + H+ (R04959, EC 1.3.1.10). Catalysed by enoyl-[acyl-carrier protein] reductase I: Tmz1t_1674, Tmz1t_2643.
(13) Octanoyl-[acp] + Malonyl-[acyl-carrier protein] => 3-Oxodecanoyl-[acp]. Octanoyl-[acp] + Malonyl-[acyl-carrier protein] <=> 3-Oxodecanoyl-[acp] + CO2 + Acyl-carrier protein (R04960, EC 2.3.1.179). Catalysed by 3-oxoacyl-[acyl-carrier-protein] synthase II: Tmz1t_2324.
(14) 3-Oxodecanoyl-[acp] <=> (3R)-3-Hydroxydecanoyl-[acyl-carrier protein]. (3R)-3-Hydroxydecanoyl-[acyl-carrier protein] + NADP+ <=> 3-Oxodecanoyl-[acp] + NADPH (R04534, EC 1.1.1.100). Catalysed by 3-oxoacyl-[acyl-carrier protein] reductase: Tmz1t_2326, Tmz1t_2944.
(15) (3R)-3-Hydroxydecanoyl-[acyl-carrier protein] <=> trans-Dec-2-enoyl-[acp]. (3R)-3-Hydroxydecanoyl-[acyl-carrier protein] <=> trans-Dec-2-enoyl-[acp] + H2O (R04535, EC 4.2.1.59). Catalysed by 3-hydroxyacyl-[acyl-carrier-protein] dehydratase: Tmz1t_2167.
(16) trans-Dec-2-enoyl-[acp] <=> Decanoyl-[acp]. Decanoyl-[acp] + NAD+ <=> trans-Dec-2-enoyl-[acp] + NADH + H+ (R04961, EC 1.3.1.9). Catalysed by enoyl-[acyl-carrier protein] reductase I: Tmz1t_1674, Tmz1t_2643. Alternatively: Decanoyl-[acp] + NADP+ <=> trans-Dec-2-enoyl-[acp] + NADPH + H+ (R04962, EC 1.3.1.10). Catalysed by enoyl-[acyl-carrier protein] reductase I: Tmz1t_1674, Tmz1t_2643.
(17) Decanoyl-[acp] + Malonyl-[acyl-carrier protein] => 3-Oxododecanoyl-[acp]. Decanoyl-[acp] + Malonyl-[acyl-carrier protein] <=> 3-Oxododecanoyl-[acp] + CO2 + Acyl-carrier protein (R04963, EC 2.3.1.179). Catalysed by 3-oxoacyl-[acyl-carrier-protein] synthase II: Tmz1t_2324.
(18) 3-Oxododecanoyl-[acp] <=> (3R)-3-Hydroxydodecanoyl-[acyl-carrier protein]. (3R)-3-Hydroxydodecanoyl-[acyl-carrier protein] + NADP+ <=> 3-Oxododecanoyl-[acp] + NADPH + H+ (R04964, EC 1.1.1.100). Catalysed by 3-oxoacyl-[acyl-carrier protein] reductase: Tmz1t_2326, Tmz1t_2944.
(19) (3R)-3-Hydroxydodecanoyl-[acyl-carrier protein] <=> trans-Dodec-2-enoyl-[acp]. (3R)-3-Hydroxydodecanoyl-[acyl-carrier protein] <=> trans-Dodec-2-enoyl-[acp] + H2O (R04965, EC 4.2.1.59). Catalysed by 3-hydroxyacyl-[acyl-carrier-protein] dehydratase: Tmz1t_2167.
(20) trans-Dodec-2-enoyl-[acp] <=> Dodecanoyl-[acyl-carrier protein]. Dodecanoyl-[acyl-carrier protein] + NAD+ <=> trans-Dodec-2-enoyl-[acp] + NADH + H+ (R04724, EC 1.3.1.9). Catalysed by enoyl-[acyl-carrier protein] reductase I: Tmz1t_1674, Tmz1t_2643. Alternatively: Dodecanoyl-[acyl-carrier protein] + NADP+ <=> trans-Dodec-2-enoyl-[acp] + NADPH + H+ (R04725, EC 1.3.1.10). Catalysed by enoyl-[acyl-carrier protein] reductase I: Tmz1t_1674, Tmz1t_2643.
(21) Dodecanoyl-[acyl-carrier protein] + Malonyl-[acyl-carrier protein] => 3-Oxotetradecanoyl-[acp]. Dodecanoyl-[acyl-carrier protein] + Malonyl-[acyl-carrier protein] <=> 3-Oxotetradecanoyl-[acp] + CO2 + Acyl-carrier protein (R04726, EC 2.3.1.179). Catalysed by 3-oxoacyl-[acyl-carrier-protein] synthase II: Tmz1t_2324.
(22) 3-Oxotetradecanoyl-[acp] <=> (3R)-3-Hydroxytetradecanoyl-[acyl-carrier protein]. (3R)-3-Hydroxytetradecanoyl-[acyl-carrier protein] + NADP+ <=> 3-Oxotetradecanoyl-[acp] + NADPH + H+ (R04566, EC 1.1.1.100). Catalysed by 3-oxoacyl-[acyl-carrier protein] reductase: Tmz1t_2326, Tmz1t_2944.
(23) (3R)-3-Hydroxytetradecanoyl-[acyl-carrier protein] <=> trans-Tetradec-2-enoyl-[acp]. (3R)-3-Hydroxytetradecanoyl-[acyl-carrier protein] <=> trans-Tetradec-2-enoyl-[acp] + H2O (R04568, EC 4.2.1.59). Catalysed by 3-hydroxyacyl-[acyl-carrier-protein] dehydratase: Tmz1t_2167.
(24) trans-Tetradec-2-enoyl-[acp] <=> Tetradecanoyl-[acp]. Tetradecanoyl-[acp] + NAD+ <=> trans-Tetradec-2-enoyl-[acp] + NADH + H+ (R04966, EC 1.3.1.9). Catalysed by enoyl-[acyl-carrier protein] reductase I: Tmz1t_1674, Tmz1t_2643. Alternatively: Tetradecanoyl-[acp] + NADP+ <=> trans-Tetradec-2-enoyl-[acp] + NADPH + H+ (R04967, EC 1.3.1.10). Catalysed by enoyl-[acyl-carrier protein] reductase I: Tmz1t_1674, Tmz1t_2643.
(25) Tetradecanoyl-[acp] + Malonyl-[acyl-carrier protein] => 3-Oxohexadecanoyl-[acp]. Tetradecanoyl-[acp] + Malonyl-[acyl-carrier protein] <=> 3-Oxohexadecanoyl-[acp] + CO2 + Acyl-carrier protein (R04968, EC 2.3.1.179). Catalysed by 3-oxoacyl-[acyl-carrier-protein] synthase II: Tmz1t_2324.
(26) 3-Oxohexadecanoyl-[acp] <=> (3R)-3-Hydroxypalmitoyl-[acyl-carrier protein]. (3R)-3-Hydroxypalmitoyl-[acyl-carrier protein] + NADP+ <=> 3-Oxohexadecanoyl-[acp] + NADPH + H+ (R04543, EC 1.1.1.100). Catalysed by 3-oxoacyl-[acyl-carrier protein] reductase: Tmz1t_2326, Tmz1t_2944.
(27) (3R)-3-Hydroxypalmitoyl-[acyl-carrier protein] <=> trans-Hexadec-2-enoyl-[acp]. (3R)-3-Hydroxypalmitoyl-[acyl-carrier protein] <=> trans-Hexadec-2-enoyl-[acp] + H2O (R04544, EC 4.2.1.59). Catalysed by 3-hydroxyacyl-[acyl-carrier-protein] dehydratase: Tmz1t_2167.
(28) trans-Hexadec-2-enoyl-[acp] <=> Hexadecanoyl-[acp]. Hexadecanoyl-[acp] + NAD+ <=> trans-Hexadec-2-enoyl-[acp] + NADH + H+ (R04969, EC 1.3.1.9). Catalysed by enoyl-[acyl-carrier protein] reductase I: Tmz1t_1674, Tmz1t_2643. Alternatively: Hexadecanoyl-[acp] + NADP+ <=> trans-Hexadec-2-enoyl-[acp] + NADPH + H+ (R04970, EC 1.3.1.10). Catalysed by enoyl-[acyl-carrier protein] reductase I: Tmz1t_1674, Tmz1t_2643.

[Fatty acid biosynthesis, initiation (module M00082, complete in this genome)]
(1) Acetyl-CoA <=> Malonyl-CoA. ATP + Acetyl-CoA + HCO3- <=> ADP + Orthophosphate + Malonyl-CoA (R00742, EC 6.4.1.2). Catalysed by acetyl-CoA carboxylase, biotin carboxylase subunit: Tmz1t_3446; acetyl-CoA carboxylase carboxyl transferase subunit alpha: Tmz1t_3402; acetyl-CoA carboxylase carboxyl transferase subunit beta: Tmz1t_3060; acetyl-CoA carboxylase biotin carboxyl carrier protein: Tmz1t_3445.
(2) Malonyl-CoA => Malonyl-[acyl-carrier protein]. Malonyl-CoA + Acyl-carrier protein <=> CoA + Malonyl-[acyl-carrier protein] (R01626, EC 2.3.1.39). Catalysed by [acyl-carrier-protein] S-malonyltransferase: Tmz1t_2327.
(3) From the substrate of step 1: Acetyl-CoA => Acetyl-[acyl-carrier protein]. Reaction R01624. No gene is listed for this step.
(4) Acetyl-[acyl-carrier protein] + Malonyl-[acyl-carrier protein] => Acetoacetyl-[acp]. Reaction R04355 (Tmz1t_2324), as in step 1 of module M00083.
  Alternative to steps 3-4: Acetyl-CoA + Malonyl-[acyl-carrier protein] => Acetoacetyl-[acp]. Acetyl-CoA + Malonyl-[acyl-carrier protein] <=> Acetoacetyl-[acp] + CoA + CO2 (R10707, EC 2.3.1.180). Catalysed by 3-oxoacyl-[acyl-carrier-protein] synthase III: Tmz1t_2328.

[Further reactions]
  Hexadecanoic acid => Palmitoyl-CoA. ATP + Hexadecanoic acid + CoA <=> AMP + Palmitoyl-CoA + Diphosphate (R01280, EC 6.2.1.3). Catalysed by long-chain-fatty-acid---CoA ligase: Tmz1t_0406, Tmz1t_3077, Tmz1t_3365.
  Acyl-[acyl-carrier protein] + Malonyl-[acyl-carrier protein] => 3-Oxoacyl-[acyl-carrier protein]. Acyl-[acyl-carrier protein] + Malonyl-[acyl-carrier protein] <=> 3-Oxoacyl-[acyl-carrier protein] + CO2 + Acyl-carrier protein (R02768, EC 2.3.1.179). Catalysed by 3-oxoacyl-[acyl-carrier-protein] synthase II: Tmz1t_2324.
  3-Oxoacyl-[acyl-carrier protein] <=> (3R)-3-Hydroxyacyl-[acyl-carrier protein]. (3R)-3-Hydroxyacyl-[acyl-carrier protein] + NADP+ <=> 3-Oxoacyl-[acyl-carrier protein] + NADPH + H+ (R02767, EC 1.1.1.100). Catalysed by 3-oxoacyl-[acyl-carrier protein] reductase: Tmz1t_2326, Tmz1t_2944.
  (3R)-3-Hydroxyacyl-[acyl-carrier protein] <=> trans-2,3-Dehydroacyl-[acyl-carrier protein]. (3R)-3-Hydroxyacyl-[acyl-carrier protein] <=> trans-2,3-Dehydroacyl-[acyl-carrier protein] + H2O (R10208, EC 4.2.1.59). Catalysed by 3-hydroxyacyl-[acyl-carrier-protein] dehydratase: Tmz1t_2167.
  trans-2,3-Dehydroacyl-[acyl-carrier protein] <=> Acyl-[acyl-carrier protein]. Acyl-[acyl-carrier protein] + NAD+ <=> trans-2,3-Dehydroacyl-[acyl-carrier protein] + NADH + H+ (R01403, EC 1.3.1.9). Catalysed by enoyl-[acyl-carrier protein] reductase I: Tmz1t_1674, Tmz1t_2643.
  trans-2,3-Dehydroacyl-[acyl-carrier protein] <=> Acyl-[acyl-carrier protein]. Acyl-[acyl-carrier protein] + NADP+ <=> trans-2,3-Dehydroacyl-[acyl-carrier protein] + NADPH + H+ (R01404, EC 1.3.1.10). Catalysed by enoyl-[acyl-carrier protein] reductase I: Tmz1t_1674, Tmz1t_2643.
  Hexadecanoyl-[acp] + Malonyl-[acyl-carrier protein] => 3-Oxostearoyl-[acp]. Hexadecanoyl-[acp] + Malonyl-[acyl-carrier protein] <=> 3-Oxostearoyl-[acp] + Acyl-carrier protein + CO2 (R07762, EC 2.3.1.179). Catalysed by 3-oxoacyl-[acyl-carrier-protein] synthase II: Tmz1t_2324.
  3-Oxostearoyl-[acp] <=> (3R)-3-Hydroxyoctadecanoyl-[acyl-carrier protein]. 3-Oxostearoyl-[acp] + NADPH + H+ <=> (3R)-3-Hydroxyoctadecanoyl-[acyl-carrier protein] + NADP+ (R07763, EC 1.1.1.100). Catalysed by 3-oxoacyl-[acyl-carrier protein] reductase: Tmz1t_2326, Tmz1t_2944.
  (3R)-3-Hydroxyoctadecanoyl-[acyl-carrier protein] <=> (2E)-Octadecenoyl-[acp]. (3R)-3-Hydroxyoctadecanoyl-[acyl-carrier protein] <=> (2E)-Octadecenoyl-[acp] + H2O (R07764, EC 2.3.1.-, 4.2.1.-). Catalysed by 3-hydroxyacyl-[acyl-carrier-protein] dehydratase: Tmz1t_2167.
  (2E)-Octadecenoyl-[acp] <=> Octadecanoyl-[acyl-carrier protein]. (2E)-Octadecenoyl-[acp] + NADH + H+ <=> Octadecanoyl-[acyl-carrier protein] + NAD+ (R07765, EC 1.3.1.9). Catalysed by enoyl-[acyl-carrier protein] reductase I: Tmz1t_1674, Tmz1t_2643.
  Long-chain fatty acid => Long-chain acyl-CoA. ATP + Long-chain fatty acid + CoA <=> AMP + Diphosphate + Long-chain acyl-CoA (R00390, EC 6.2.1.3). Catalysed by long-chain-fatty-acid---CoA ligase: Tmz1t_0406, Tmz1t_3077, Tmz1t_3365.

[Other genes on the map]
  Tmz1t_1416: conserved hypothetical protein [K02078]
  Tmz1t_2325: acyl carrier protein [K02078]

[Modules complete in this genome]
  beta-Oxidation, acyl-CoA synthesis (M00086)
  Fatty acid biosynthesis, initiation (M00082)
  Fatty acid biosynthesis, elongation (M00083)
